Reactions with no subsystem in Undaria pinnatifida (part 9 of 10)
Subsystem of 16bestgem Undaria pinnatifida, a genome-scale metabolic model of Undaria pinnatifida. It holds 1068 reactions and 3737 genes.

- 4a-hydroxy-L-erythro-5,6,7,8-tetrahydrobiopterin → (6R)-L-erythro-6,7-dihydrobiopterin + H2O in the cytosol. (6R)-6-(L-erythro-1,2-dihydroxypropyl)-5,6,7,8-tetrahydro-4a-hydroxypterin hydro-lyase [(6R)-6-(L-erythro-1,2-dihydroxypropyl)-7,8-dihydro-6H-pterin-forming], encoded by (UNPIN0493CG0110) or (UNPIN1311CG0030).
- (6R)-L-erythro-6,7-dihydrobiopterin → L-erythro-7,8-dihydrobiopterin in the cytosol. RXN-21000, no gene assigned.
- S-(2-hydroxyacyl)glutathione + H2O → glutathione + a 2-hydroxy carboxylate + H+ in the cytosol. RXN-7919, encoded by (UNPIN0365CG0080) or (UNPIN0001CG0310) or (UNPIN0560CG0010).
- O-phosphoethanolamine + H2O → ethanolamine + phosphate in the cytosol. Phosphoethanolamine phosphohydrolase, encoded by predicted_E_crouaniorum_2c_M_contig3_8793_1_vs_LG10;predicted_P_lacustris_contig99_16198_1_vs_LG10;predicted_P_littoralis_Contig489_5_1_vs_LG10;predicted_Ecto_sp6_S_contig2_5746_1_vs_LG10;predicted_E_fasciculatus_M_contig28_9219_1_vs_LG10;predicted_S_latissima_F_contig153_3716_1_vs_LG10;predicted_D_herbacea_M_contig276_7493_1_vs_LG10;predicted_SJ21090_vs_LG10;predicted_Ec_08_005840_1_vs_LG10;predicted_S_promiscuus_M_contig29_8458_1_vs_LG10;predicted_Ec_08_005840_3_vs_LG10.
- a 9-cis-epoxycarotenoid + dioxygen → 2-cis,4-trans-xanthoxin + a 12'-apo-carotenal in the cytosol. 9-cis-epoxycarotenoid dioxygenase, encoded by UNPIN0836CG0030 and UNPIN0836CG0010.
- 9-cis-violaxanthin + dioxygen → 2-cis,4-trans-xanthoxin + (3S,5R,6S)-5,6-epoxy-3-hydroxy-5,6-dihydro-12'-apo-β-caroten-12'-al in the cytosol. 9-cis-epoxycarotenoid dioxygenase, encoded by UNPIN0836CG0030 and UNPIN0836CG0010.
- histidinol + 2 NAD+ + H2O → L-histidine + 2 NADH + 3 H+ in the cytosol. L-Histidinol:NAD+ oxidoreductase, encoded by (UNPIN0602CG0050) or (UNPIN0280CG0240) or (UNPIN0464CG0010 and UNPIN1322CG0080).
- all-trans neurosporene → β-zeacarotene in the cytosol. rxn11625, encoded by UNPIN0411CG0110.
- β-zeacarotene → 7,8-dihydro-β-carotene in the cytosol. rxn07646, encoded by UNPIN0411CG0110.
- all-trans neurosporene → α-zeacarotene in the cytosol. rxn04769, encoded by UNPIN0411CG0110.
- D-alanine + H2O + dioxygen → pyruvate + ammonium + hydrogen peroxide in the cytosol. D-alanine:oxygen oxidoreductase (deaminating), encoded by UNPIN0196CG0060.
- sarcosine + H2O + dioxygen → glyoxylate + methylamine + hydrogen peroxide in the cytosol. sarcosine:oxygen oxidoreductase (deaminating), encoded by UNPIN0196CG0060.
- N-ethylglycine + H2O + dioxygen + H+ → glyoxylate + ethylamine + hydrogen peroxide in the cytosol. N-ethylglycine:oxygen oxidoreductase (deaminating), encoded by UNPIN0196CG0060.
- (6R)-6-pyruvoyl-5,6,7,8-tetrahydropterin + 2 NADPH + 2 H+ → (6R)-L-erythro-5,6,7,8-tetrahydrobiopterin + 2 NADP+ in the cytosol. rxn11742, encoded by UNPIN0327CG0050.
- an α-limit dextrin ⇌ a α-limit dextrin with short branches in the cytosol. (1->4)-alpha-D-glucan:(1->4)-alpha-D-glucan 4-alpha-D-glycosyltransferase, encoded by (UNPIN0524CG0080) or (UNPIN0524CG0070) or (UNPIN0524CG0080 and UNPIN0524CG0070).
- a α-limit dextrin with short branches + H2O → a debranched α-limit dextrin + D-glucopyranose in the cytosol. amylo-1,6-glucosidase, encoded by (UNPIN0524CG0080) or (UNPIN0524CG0070) or (UNPIN0524CG0080 and UNPIN0524CG0070).
- arachidoyl-CoA + dodecan-1-ol ⇌ dodecyl icosanoate + CoA in the cytosol. 1-dodecanol-O-arachinoyltransferase, encoded by (UNPIN0396CG0060) or (UNPIN0769CG0050) or (UNPIN0860CG0040) or (UNPIN0155CG0020) or (UNPIN0354CG0150).
- a primary amine + H2O + dioxygen + H+ → an aldehyde + ammonium + hydrogen peroxide in the cytosol. CAO (ambiguous), encoded by (UNPIN0084CG0330) or (UNPIN0579CG0030) or (UNPIN0085CG0280) or (UNPIN0539CG0010).
- CDP-choline + H2O → CMP + phosphocholine + 2 H+ in the cytosol. ADPRibase-Mn, encoded by UNPIN0281CG0050.
- 3-hydroxy-cis,cis-muconate ⇌ 2-maleylacetate in the cytosol. rxn02746, no gene assigned.
- [glycine cleavage system lipoyl-carrier protein]-L-lysine + ATP + (R)-lipoate → AMP + diphosphate + a [glycine-cleavage complex H protein] N6-[(R)-lipoyl]-L-lysine + H+ in the cytosol. lipoate--GcvH protein ligase, encoded by (UNPIN0169CG0140) or (UNPIN3100CG0010 and UNPIN1241CG0010 and UNPIN0731CG0010) or (UNPIN0410CG0080) or (UNPIN0014CG0280) or (UNPIN0776CG0040) or (UNPIN3100CG0010 and UNPIN0776CG0040 and UNPIN1289CG0010 and UNPIN1241CG0010 and UNPIN0731CG0010 and UNPIN0024CG0700) or (UNPIN0841CG0010) or (UNPIN1620CG0030 and UNPIN0357CG0010) or (UNPIN1651CG0030 and UNPIN1848CG0040) or (UNPIN1851CG0020) or (UNPIN3086CG0010).
- a uridine in tRNA + NADPH + H+ → a 5,6-dihydrouridine in tRNA + NADP+ in the cytosol. dihydrouridine synthase, encoded by (UNPIN0091CG0050) or (UNPIN0556CG0080) or (UNPIN0104CG0360) or (UNPIN0327CG0040).
- ADP-D-ribose + H2O → AMP + D-ribofuranose 5-phosphate + 2 H+ in the cytosol. ADPribose ribophosphohydrolase, encoded by (UNPIN3479CG0030 and UNPIN0295CG0040 and UNPIN3479CG0020) or (UNPIN0081CG0190) or (UNPIN0281CG0050) or (UNPIN3479CG0020).
- a double stranded DNA + H2O → a 5'-phosphooligonucleotide in the cytosol. E. coli exonuclease V, encoded by UNPIN0972CG0070.
- DNA with adenine:7,8-dihydro-8-oxoguanine mismatch + H2O → a DNA containing an apurinic/apyrimidinic site + adenine in the cytosol. purine-specific mismatch base pair DNA N-glycosylase, encoded by (UNPIN0427CG0070) or (UNPIN0441CG0010 and UNPIN0114CG0010) or (UNPIN0032CG0400).
- H+ + hydroxypyruvate + NADPH → D-glycerate + NADP+ in the cytosol. hydroxypyruvate reductase (NADP+), encoded by (UNPIN0004CG0740) or (UNPIN0004CG0730) or (UNPIN0004CG0740 and UNPIN0004CG0730) or (UNPIN0007CG0350) or (UNPIN0492CG0060).
- β-aspartyl dipeptide + H2O → L-aspartate + a proteinogenic amino acid in the cytosol. RXN0-3241, encoded by UNPIN0021CG0600.
- H2O + a supercoiled duplex DNA + ATP → ADP + phosphate + 2 a single stranded DNA in the cytosol. RXN0-4261, encoded by (UNPIN2846CG0010) or (UNPIN0025CG0320) or (UNPIN0718CG0030) or (UNPIN0182CG0210 and UNPIN2716CG0010) or (UNPIN0314CG0130 and UNPIN0187CG0110) or (UNPIN0027CG0030 and UNPIN0310CG0090 and UNPIN0027CG0080 and UNPIN1200CG0040 and UNPIN0027CG0100 and UNPIN0048CG0110 and UNPIN0027CG0070 and UNPIN0027CG0120) or (UNPIN0016CG0030) or (UNPIN0738CG0050) or (UNPIN0218CG0120 and UNPIN0218CG0130) or (UNPIN0284CG0160) or (UNPIN0028CG0300) or (UNPIN0097CG0130) or (UNPIN0196CG0220) or (UNPIN0022CG0330 and UNPIN0022CG0340) or (UNPIN0095CG0330) or (UNPIN0240CG0270) or (UNPIN3053CG0010 and UNPIN0027CG0090) or (UNPIN0037CG0280) or (UNPIN0511CG0100) or (UNPIN0001CG1090) or (UNPIN0190CG0040) or (UNPIN0088CG0310) or (UNPIN0013CG0130) or (UNPIN0783CG0050 and UNPIN2360CG0020 and UNPIN1985CG0010) or (UNPIN0169CG0190) or (UNPIN0005CG0540) or (UNPIN0246CG0100) or (UNPIN0169CG0090) or (UNPIN0037CG0290) or (UNPIN0216CG0170) or (UNPIN0001CG1360) or (UNPIN0154CG0280) or (UNPIN0072CG0250 and UNPIN0072CG0240) or (UNPIN0440CG0010 and UNPIN0505CG0130) or (UNPIN0432CG0070 and UNPIN0432CG0060) or (UNPIN0167CG0180) or (UNPIN0001CG0260) or (UNPIN0052CG0400) or (UNPIN0015CG0400) or (UNPIN1072CG0020 and UNPIN1072CG0010 and UNPIN0018CG0010) or (UNPIN0248CG0100) or (UNPIN0054CG0210) or (UNPIN3278CG0010 and UNPIN1292CG0010 and UNPIN1292CG0020) or (UNPIN0028CG0280) or (UNPIN0058CG0360) or (UNPIN0271CG0260) or (UNPIN0336CG0070) or (UNPIN3053CG0010) or (UNPIN0060CG0050 and UNPIN0060CG0040 and UNPIN0139CG0170) or (UNPIN1005CG0060) or (UNPIN0131CG0110) or (UNPIN0274CG0150) or (UNPIN1483CG0020 and UNPIN1657CG0030 and UNPIN2995CG0030) or (UNPIN0503CG0050) or (UNPIN0138CG0020) or (UNPIN0005CG0540 and UNPIN0095CG0330) or (UNPIN1072CG0020 and UNPIN0018CG0010) or (UNPIN0044CG0140 and UNPIN0247CG0060) or (UNPIN0432CG0060) or (UNPIN0026CG0360) or (UNPIN0014CG0350) or (UNPIN0060CG0050) or (UNPIN0364CG0050) or (UNPIN0072CG0240) or (UNPIN0187CG0110) or (UNPIN0027CG0380) or (UNPIN0314CG0130) or (UNPIN0025CG0090) or (UNPIN2094CG0010) or (UNPIN0191CG0010) or (UNPIN2360CG0010) or (UNPIN0218CG0130) or (UNPIN0432CG0070) or (UNPIN2716CG0010) or (UNPIN0839CG0010 and UNPIN2415CG0010 and UNPIN3201CG0010) or (UNPIN0311CG0120) or (UNPIN0217CG0380) or (UNPIN0824CG0030) or (UNPIN0032CG0080) or (UNPIN0026CG0640).
- NADH + H2O → AMP + reduced β-nicotinamide D-ribonucleotide + 2 H+ in the cytosol. NADH pyrophosphatase, encoded by UNPIN0081CG0190.
- an aminopeptidase substrate + H2O → a peptide + a proteinogenic amino acid + 2 H+ in the cytosol. aminopeptidase, encoded by (UNPIN0039CG0170) or (UNPIN0718CG0080) or (UNPIN0004CG0020) or (UNPIN2170CG0020) or (UNPIN0107CG0140) or (UNPIN0165CG0010 and UNPIN1570CG0010 and UNPIN1715CG0010) or (UNPIN0425CG0020) or (UNPIN0038CG0480) or (UNPIN0837CG0130 and UNPIN1156CG0020 and UNPIN1822CG0020 and UNPIN1954CG0020) or (UNPIN1098CG0010) or (UNPIN0004CG0020 and UNPIN0069CG0390) or (UNPIN0620CG0020) or (UNPIN0033CG0370) or (UNPIN2883CG0010 and UNPIN1561CG0010 and UNPIN1098CG0010 and UNPIN0582CG0030 and UNPIN2625CG0020 and UNPIN2625CG0060) or (UNPIN0107CG0120 and UNPIN0107CG0140 and UNPIN0107CG0100 and UNPIN0107CG0090) or (UNPIN0069CG0390) or (UNPIN1156CG0010 and UNPIN1954CG0030 and UNPIN1822CG0010) or (UNPIN1156CG0020) or (UNPIN0837CG0130 and UNPIN1954CG0020) or (UNPIN0061CG0180) or (UNPIN1954CG0030 and UNPIN1822CG0020 and UNPIN0837CG0130 and UNPIN1156CG0020 and UNPIN1822CG0010 and UNPIN1156CG0010 and UNPIN1954CG0020) or (UNPIN0749CG0040) or (UNPIN0312CG0230).
- N-ethylmaleimide + NADPH + H+ → N-ethylsuccinimide + NADP+ in the cytosol. RXN0-5101, encoded by UNPIN1199CG0010 and UNPIN0506CG0010.
- FMN + H2O → riboflavin + phosphate in the cytosol. Riboflavin-5-phosphate phosphohydrolase (acid optimum), encoded by (UNPIN0004CG0580) or (UNPIN0152CG0060 and UNPIN0152CG0050) or (UNPIN3568CG0010 and UNPIN0020CG0690) or (UNPIN0152CG0050) or (UNPIN0152CG0060 and UNPIN0152CG0050 and UNPIN3568CG0010 and UNPIN0020CG0690) or (UNPIN0001CG0660).
- 2 H+ + riboflavin + NADPH → reduced riboflavin + NADP+ in the cytosol. reduced-riboflavin:NADP+ oxidoreductase, encoded by (UNPIN0081CG0180) or (UNPIN0088CG0250).
- a PepB aminopeptidase substrate + H2O → a proteinogenic amino acid + a peptide in the cytosol. RXN0-5051, encoded by UNPIN0591CG0060.
- Zn2+ [cytosol] + ATP [cytosol] + H2O [cytosol] → Zn2+ [extracellular] + ADP [cytosol] + phosphate [cytosol] + H+ [cytosol]. Zinc (Zn+2) ABC transporter, encoded by UNPIN1616CG0030 and UNPIN0451CG0160 and UNPIN1616CG0040 and UNPIN0294CG0170.
- DL-allothreonine → acetaldehyde + glycine in the cytosol. RXN0-5234, encoded by (UNPIN2982CG0010 and UNPIN1848CG0010) or (UNPIN0123CG0060) or (UNPIN0134CG0200).
- ubiquinone-6 + NADH + H+ → ubiquinol-6 + NAD+ in the cytosol. NADH dehydrogenase, mitochondrial, encoded by (UNPIN0449CG0060 and UNPIN0048CG0080) or (UNPIN0958CG0050 and UNPIN0958CG0060) or (UNPIN0449CG0060) or (UNPIN0048CG0080) or (UNPIN0132CG0170) or (UNPIN3613CG0010).
- S-adenosyl-L-methionine + a non-methylated ribosomal protein L11 → a methylated ribosomal protein L11 + S-adenosyl-L-homocysteine in the cytosol. RXN0-5419, encoded by (UNPIN0058CG0320) or (UNPIN0450CG0090) or (UNPIN0285CG0050).
- GTP + H2O → H+ + GDP + phosphate in the cytosol. GTP phosphohydrolase (vesicle-releasing), encoded by (UNPIN0002CG0420) or (UNPIN0243CG0200) or (UNPIN1928CG0010 and UNPIN0034CG0350 and UNPIN1562CG0010 and UNPIN2342CG0030 and UNPIN0034CG0370 and UNPIN0595CG0060 and UNPIN0203CG0160 and UNPIN2133CG0010 and UNPIN0203CG0090) or (UNPIN0211CG0250) or (UNPIN0012CG0480) or (UNPIN2342CG0020 and UNPIN0684CG0040 and UNPIN0034CG0360) or (UNPIN1928CG0010 and UNPIN0034CG0350 and UNPIN1562CG0010 and UNPIN2342CG0030 and UNPIN0034CG0370 and UNPIN0595CG0060 and UNPIN0203CG0160 and UNPIN2133CG0010 and UNPIN0203CG0090 and UNPIN0203CG0100) or (UNPIN0308CG0080 and UNPIN0629CG0070 and UNPIN0011CG0450) or (UNPIN0974CG0050) or (UNPIN0079CG0440) or (UNPIN0413CG0040) or (UNPIN0840CG0080) or (UNPIN1227CG0020 and UNPIN1227CG0030) or (UNPIN0284CG0100) or (UNPIN0297CG0230) or (UNPIN0165CG0030 and UNPIN1715CG0040) or (UNPIN0009CG0310 and UNPIN0009CG0300) or (UNPIN0263CG0250) or (UNPIN0005CG0230) or (UNPIN0203CG0160) or (UNPIN0651CG0030) or (UNPIN0006CG0800) or (UNPIN0121CG0020) or (UNPIN0015CG0490) or (UNPIN0613CG0010).
- CTP + a 2,3,4-saturated 1,2-diacyl-sn-glycerol 3-phosphate + H+ → diphosphate + a CDP-2,3,4-saturated-diacylglycerol in the cytosol. phosphatidate cytidylyltransferase, encoded by (UNPIN0260CG0050) or (UNPIN0057CG0250) or (UNPIN0080CG0150) or (UNPIN0847CG0010) or (UNPIN0280CG0080) or (UNPIN0279CG0180) or (UNPIN0615CG0050).
- a sulfurated + hydrogen cyanide → thiocyanate + H+ + an unsulfurated in the cytosol. RXN0-6359, encoded by (UNPIN0053CG0160) or (UNPIN1995CG0030 and UNPIN0811CG0100) or (UNPIN0022CG0420) or (UNPIN0166CG0160) or (UNPIN0386CG0200 and UNPIN2633CG0010) or (UNPIN0386CG0210 and UNPIN0386CG0200 and UNPIN2633CG0010 and UNPIN3788CG0010) or (UNPIN0386CG0210 and UNPIN3788CG0010) or (UNPIN0993CG0050 and UNPIN0993CG0040 and UNPIN2816CG0010 and UNPIN0988CG0010).
- thiocyanate ⇌ isothiocyanate in the cytosol. RXN-18232, no gene assigned.
- a ubiquinone + (S)-dihydroorotate → a ubiquinol + orotate in the cytosol. dihydroorotate dehydrogenase, encoded by UNPIN0165CG0050.
- RNase II poly-A substrate mRNA + H2O → RNase II substrate with no poly-A tail + AMP in the cytosol. RXN0-6524, encoded by UNPIN0214CG0300.
- mutated tRNA + H2O → a nucleoside 5'-monophosphate in the cytosol. RXN0-6525, encoded by UNPIN0214CG0300.
- S-adenosyl-L-methionine + a guanine1516 in 16S rRNA → an N2-methylguanine1516 in 16S rRNA + S-adenosyl-L-homocysteine + H+ in the cytosol. 16S rRNA (guanine1516-N2)-methyltransferase, encoded by (UNPIN0729CG0080 and UNPIN1799CG0020) or (UNPIN0045CG0220) or (UNPIN0013CG0160).
- CTP + 2 hydroxyl radical → 5-hydroxy-CTP + H2O in the cytosol. RXN0-7080, no gene assigned.
- S-adenosyl-L-methionine + a [phospholipid]-palmitoleate → a [phospholipid]-8-(2-hexylcyclopropyl)octanoate + S-adenosyl-L-homocysteine + H+ in the cytosol. RXN1G01-65, encoded by UNPIN0492CG0050.
- H+ [extracellular] + NADH [extracellular] + a plastoquinone [cytosol] → NAD+ [extracellular] + a plastoquinol [cytosol]. NAD(P)H dehydrogenase (quinone), encoded by (UNPIN0219CG0160 and UNPIN0161CG0250) or (UNPIN0288CG0110 and UNPIN0288CG0120).
- 1-(long-chain acyl)-sn-glycerol 3-phosphate + NADP+ ⇌ a 1-long-chain acyl-glycerone 3-phosphate + NADPH + H+ in the cytosol. RXN3O-1070, encoded by predicted_S_latissima_F_contig1219_1686_1_vs_LG15.
- S-adenosyl-L-methionine + (2R,3S)-3-isopropylmalate → (2S,3R)-3-hydroxy-2-isopropyl-4-methoxy-4-oxobutanoate + S-adenosyl-L-homocysteine in the cytosol. trans-aconitate 3-methyltransferase, encoded by UNPIN0193CG0130.
- 1,2-dipalmitoyl-sn-glycerol + CDP-choline → 1,2-dipalmitoyl-sn-glycero-3-phosphocholine + CMP + H+ in the cytosol. diacylglycerol cholinephosphotransferase, encoded by (UNPIN0847CG0010) or (UNPIN0057CG0250) or (UNPIN0089CG0140) or (UNPIN0373CG0160).
- 2-[(3'-methylsulfanyl)propyl]malate → 3-[(3'-methylsulfanyl)propyl]malate in the cytosol. 2-(3'-methylthio)propylmalate hydroxymutase, encoded by UNPIN0133CG0040.
- 3-[(3'-methylsulfanyl)propyl]malate + NAD+ → 6-(methylsulfanyl)-2-oxohexanoate + CO2 + NADH in the cytosol. 3-(3'-methylthio)propylmalate oxidoreductase (decarboxylating), encoded by UNPIN0187CG0210.
- 2-[(4'-methylsulfanyl)butyl]malate → 3-[(4'-methylsulfanyl)butyl]malate in the cytosol. 2-(3'-methylthio)butylmalate hydroxymutase, encoded by UNPIN0133CG0040.
- 3-[(4'-methylsulfanyl)butyl]malate + NAD+ → 7-(methylsulfanyl)-2-oxoheptanoate + CO2 + NADH in the cytosol. 3-(4'-methylthio)butylmalate oxidoreductase (decarboxylating), encoded by UNPIN0187CG0210.
- 2-[(5'-methylsulfanyl)pentyl]malate → 3-[(5'-methylsulfanyl)pentyl]malate in the cytosol. 2-(3'-methylthio)pentylmalate hydroxymutase, encoded by UNPIN0133CG0040.
- 3-[(5'-methylsulfanyl)pentyl]malate + NAD+ → 8-(methylsulfanyl)-2-oxooctanoate + CO2 + NADH in the cytosol. 3-(5'-methylthio)pentylmalate oxidoreductase (decarboxylating), encoded by UNPIN0187CG0210.
- 2-[(6'-methylsulfanyl)hexyl]malate → 3-[(6'-methylsulfanyl)hexyl]malate in the cytosol. 2-(3'-methylthio)hexylmalate hydroxymutase, encoded by UNPIN0133CG0040.
- 3-[(6'-methylsulfanyl)hexyl]malate + NAD+ → 9-(methylsulfanyl)-2-oxononanoate + CO2 + NADH in the cytosol. 3-(6'-methylthio)hexylmalate oxidoreductase (decarboxylating), encoded by UNPIN0187CG0210.
- 2-[(7'-methylsulfanyl)heptyl]malate → 3-[(7'-methylsulfanyl)heptyl]malate in the cytosol. 2-(3'-methylthio)heptylmalate hydroxymutase, encoded by UNPIN0133CG0040.
- 3-[(7'-methylsulfanyl)heptyl]malate + NAD+ → 10-(methylsulfanyl)-2-oxodecanoate + CO2 + NADH in the cytosol. 3-(7'-methylthio)heptylmalate oxidoreductase (decarboxylating), encoded by UNPIN0187CG0210.
- dioxygen + an (S)-2-hydroxycarboxylate → hydrogen peroxide + a 2-oxo carboxylate in the cytosol. (S)-2-hydroxy-acid oxidase, encoded by (UNPIN0248CG0100) or (UNPIN0049CG0010 and UNPIN0533CG0040 and UNPIN0172CG0090) or (UNPIN0533CG0040) or (UNPIN0049CG0010) or (UNPIN0172CG0090) or (UNPIN0280CG0030) or (UNPIN0049CG0010 and UNPIN0172CG0090) or (UNPIN1194CG0040).
- an S-alkyl-L-cysteine + H2O → an alkyl-thiol + pyruvate + ammonium in the cytosol. S-alkyl-L-cysteinase, encoded by (UNPIN1796CG0010 and UNPIN0139CG0090) or (UNPIN0354CG0010) or (UNPIN0548CG0080 and UNPIN0548CG0050) or (UNPIN0138CG0100).
- sepiapterin + NADPH + H+ → L-erythro-7,8-dihydrobiopterin + NADP+ in the cytosol. 7,8-Dihydrobiopterin:NADP+ oxidoreductase, encoded by UNPIN0327CG0050.
- a sugar phosphate + H2O → a sugar + phosphate in the cytosol. sugar-phosphatase, encoded by (UNPIN0901CG0040 and UNPIN0901CG0050) or (UNPIN0057CG0150) or (UNPIN0003CG0740) or (UNPIN0488CG0050) or (UNPIN2997CG0010) or (UNPIN0003CG0750) or (UNPIN0008CG0650) or (UNPIN1060CG0020) or (UNPIN0003CG0750 and UNPIN0003CG0740) or (UNPIN0419CG0060 and UNPIN0419CG0070) or (UNPIN0003CG0660) or (UNPIN0901CG0040 and UNPIN0057CG0150 and UNPIN0901CG0050) or (UNPIN0302CG0050) or (UNPIN0901CG0050).
- ATP + a tau protein ⇌ ADP + an O-phospho-tau protein in the cytosol. ATP:[tau-protein] O-phosphotransferase, encoded by (UNPIN0017CG0400) or (UNPIN0094CG0060) or (UNPIN0268CG0140) or (UNPIN2678CG0020 and UNPIN0050CG0470) or (UNPIN0003CG0410) or (UNPIN0125CG0330).
- dioxygen + 2 R'C(R)SH → R'C(R)S-S(R)CR' + hydrogen peroxide in the cytosol. sulfhydryl oxidase, encoded by (UNPIN0196CG0050) or (UNPIN1214CG0070 and UNPIN0617CG0010) or (UNPIN0345CG0120) or (UNPIN0244CG0120) or (UNPIN0270CG0110) or (UNPIN0318CG0060) or (UNPIN0844CG0030 and UNPIN0844CG0050) or (UNPIN0119CG0230).
- S-adenosyl-L-methionine + a thiopurine → S-adenosyl-L-homocysteine + a thiopurine S-methylether + H+ in the cytosol. 6-thiopurine transmethylase, encoded by (UNPIN0038CG0170) or (UNPIN0313CG0230 and UNPIN1683CG0010 and UNPIN1247CG0020 and UNPIN1247CG0010).
- Cu2+ [cytosol] + ATP [cytosol] + H2O [cytosol] → Cu2+ [extracellular] + ADP [cytosol] + phosphate [cytosol] + H+ [cytosol]. Copper export via ATPase, encoded by (UNPIN0109CG0130 and UNPIN0109CG0120) or (UNPIN0109CG0130) or (UNPIN0112CG0020) or (UNPIN1616CG0030 and UNPIN0451CG0160).
- Ca2+ [cytosol] + ATP [cytosol] + H2O [cytosol] → ADP [cytosol] + phosphate [cytosol] + H+ [cytosol] + Ca2+ [extracellular]. calcium efflux  via ABC system, encoded by (UNPIN0087CG0240) or (UNPIN0327CG0220) or (UNPIN0280CG0250) or (UNPIN0219CG0230) or (UNPIN0190CG0150) or (UNPIN0252CG0040) or (UNPIN0123CG0100) or (UNPIN0463CG0050) or (UNPIN0531CG0060) or (UNPIN0190CG0160) or (UNPIN0112CG0020) or (UNPIN0327CG0210 and UNPIN0327CG0220) or (UNPIN0113CG0090) or (UNPIN0190CG0150 and UNPIN0190CG0160) or (UNPIN1616CG0030 and UNPIN0451CG0160 and UNPIN1616CG0040) or (UNPIN0294CG0170) or (UNPIN0454CG0110) or (UNPIN0121CG0210).
- H2O [cytosol] + K+ [extracellular] + ATP [cytosol] → ADP [cytosol] + phosphate [cytosol] + H+ [cytosol] + K+ [cytosol]. P-type potassium transmembrane transporter, encoded by (UNPIN0538CG0110) or (UNPIN0765CG0050).
- ATP [cytosol] + cefoperazone [cytosol] + H2O [cytosol] → ADP [cytosol] + cefoperazone [extracellular] + phosphate [cytosol] + H+ [cytosol]. TRANS-RXN-366, encoded by (UNPIN0023CG0120) or (UNPIN1377CG0020) or (UNPIN0251CG0010 and UNPIN1115CG0050) or (UNPIN0251CG0010).
- diphosphate [cytosol] + H2O [cytosol] → H+ [extracellular] + 2 phosphate [cytosol]. pyrophosphate hydrolysis-driven proton transmembrane transporter, encoded by (UNPIN0562CG0040 and UNPIN2004CG0010) or (UNPIN0013CG0250) or (UNPIN0562CG0040).
- ATP [cytosol] + L-alanyl-γ-D-glutamyl-meso-diaminopimelate [extracellular] + H2O [cytosol] → L-alanyl-γ-D-glutamyl-meso-diaminopimelate [cytosol] + ADP [cytosol] + phosphate [cytosol] + H+ [cytosol]. TRANS-RXN0-268, encoded by UNPIN0107CG0020 and UNPIN0150CG0170 and UNPIN0623CG0020 and UNPIN3108CG0010 and UNPIN0623CG0040.
- a tRNA precursor + 2 CTP + ATP → a tRNA containing a 3' CCA end + 3 diphosphate in the cytosol. -C-C-A pyrophosphorylase, encoded by (UNPIN0088CG0510) or (UNPIN0033CG0540) or (UNPIN0475CG0140 and UNPIN0598CG0110 and UNPIN2992CG0010).
- S-adenosyl-L-methionine + a guanine46 in tRNA → an N7-methylguanine46 in tRNA + S-adenosyl-L-homocysteine in the cytosol. 7-methylguanine transfer ribonucleate methylase, encoded by (UNPIN0179CG0220) or (UNPIN0739CG0040) or (UNPIN0085CG0150 and UNPIN2590CG0020) or (UNPIN1196CG0040 and UNPIN2094CG0020 and UNPIN2094CG0030 and UNPIN1196CG0050) or (UNPIN0354CG0010) or (UNPIN0085CG0150).
- a uridine38-40 in tRNA → a pseudouridine38-40 in tRNA in the cytosol. PSUI, encoded by (UNPIN0021CG0100) or (UNPIN0005CG0200 and UNPIN3342CG0020) or (UNPIN0334CG0100) or (UNPIN0823CG0050) or (UNPIN0257CG0160) or (UNPIN1583CG0020) or (UNPIN0271CG0200) or (UNPIN1013CG0050 and UNPIN2644CG0020 and UNPIN1013CG0040) or (UNPIN0200CG0190).
- S-adenosyl-L-methionine + a uracil54 in tRNA → a 5-methyluracil54 in tRNA + S-adenosyl-L-homocysteine + H+ in the cytosol. 5-methyluridine54 tRNA methyltransferase, encoded by (UNPIN0120CG0080) or (UNPIN0104CG0340) or (UNPIN0093CG0210) or (UNPIN0093CG0210 and UNPIN0093CG0220) or (UNPIN0093CG0220).
- a reduced electron-transfer flavoprotein + ubiquinone-6 → an oxidized electron-transfer flavoprotein + ubiquinol-6 + H+ in the cytosol. electron-transferring-flavoprotein dehydrogenase, encoded by (UNPIN0507CG0050 and UNPIN0440CG0090) or (UNPIN0150CG0130) or (UNPIN0032CG0810).
- glutaryl-CoA + an oxidized electron-transfer flavoprotein + 2 H+ → crotonyl-CoA + CO2 + a reduced electron-transfer flavoprotein in the cytosol. glutaryl coenzyme A dehydrogenase, encoded by (UNPIN0337CG0090) or (UNPIN0197CG0070).
- a ubiquinone + a reduced electron-transfer flavoprotein → a ubiquinol + an oxidized electron-transfer flavoprotein + H+ in the cytosol. electron-transferring-flavoprotein dehydrogenase, encoded by (UNPIN0507CG0050 and UNPIN0440CG0090) or (UNPIN0032CG0810) or (UNPIN0150CG0130).
- 8-phenyloctanoyl-CoA + an oxidized electron-transfer flavoprotein + H+ → (2E)-phenyloct-2-enoyl-CoA + a reduced electron-transfer flavoprotein in the cytosol. RXN1G01-39, encoded by UNPIN0034CG0110.
- ATP + a [protein]-L-tyrosine → ADP + a [protein]-L-tyrosine phosphate + H+ in the cytosol. 2.7.10.1-RXN, encoded by (UNPIN0482CG0040) or (UNPIN2114CG0010) or (UNPIN0013CG0170) or (UNPIN0050CG0450 and UNPIN0100CG0380) or (UNPIN0119CG0060) or (UNPIN2027CG0010 and UNPIN2404CG0010) or (UNPIN0646CG0010) or (UNPIN0671CG0060) or (UNPIN0129CG0140) or (UNPIN0255CG0110 and UNPIN0255CG0120) or (UNPIN0425CG0040) or (UNPIN1863CG0020) or (UNPIN0017CG0070) or (UNPIN0756CG0050 and UNPIN0030CG0010 and UNPIN0032CG0020 and UNPIN0756CG0030) or (UNPIN0038CG0060) or (UNPIN0435CG0120 and UNPIN0435CG0130) or (UNPIN0549CG0080 and UNPIN0904CG0020) or (UNPIN0246CG0190) or (UNPIN0296CG0140) or (UNPIN1914CG0010 and UNPIN0549CG0070) or (UNPIN0185CG0210 and UNPIN0185CG0200) or (UNPIN0138CG0060) or (UNPIN1449CG0010 and UNPIN0462CG0160 and UNPIN1449CG0020 and UNPIN0646CG0010) or (UNPIN0262CG0070) or (UNPIN0030CG0010) or (UNPIN0424CG0160 and UNPIN0769CG0070) or (UNPIN1449CG0010) or (UNPIN0050CG0450) or (UNPIN0427CG0040) or (UNPIN0461CG0060) or (UNPIN0435CG0130) or (UNPIN2576CG0020) or (UNPIN0140CG0250) or (UNPIN0100CG0380) or (UNPIN0190CG0060) or (UNPIN0461CG0020 and UNPIN2599CG0010) or (UNPIN0462CG0160 and UNPIN1449CG0020) or (UNPIN0461CG0020 and UNPIN2599CG0010 and UNPIN0461CG0060) or (UNPIN0549CG0080) or (UNPIN0722CG0020 and UNPIN2294CG0010 and UNPIN2607CG0020 and UNPIN1010CG0060 and UNPIN1010CG0040 and UNPIN0936CG0010 and UNPIN2884CG0010 and UNPIN2717CG0010 and UNPIN2294CG0020) or (UNPIN0235CG0030) or (UNPIN0187CG0160) or (UNPIN0355CG0020 and UNPIN0474CG0100) or (UNPIN0225CG0110) or (UNPIN0097CG0120) or (UNPIN0867CG0110) or (UNPIN0091CG0250) or (UNPIN0012CG0290) or (UNPIN1010CG0040) or (UNPIN0177CG0180) or (UNPIN1577CG0020) or (UNPIN0130CG0110) or (UNPIN0010CG0400) or (UNPIN0242CG0130 and UNPIN0942CG0020 and UNPIN3402CG0010 and UNPIN0744CG0020) or (UNPIN0423CG0080) or (UNPIN0306CG0010) or (UNPIN3326CG0010 and UNPIN1733CG0010) or (UNPIN0341CG0130) or (UNPIN0035CG0140) or (UNPIN0012CG0660) or (UNPIN0072CG0090) or (UNPIN0003CG0760) or (UNPIN0722CG0020) or (UNPIN1930CG0020 and UNPIN0889CG0080) or (UNPIN0480CG0050) or (UNPIN2607CG0020 and UNPIN1010CG0060) or (UNPIN0307CG0070) or (UNPIN2404CG0020) or (UNPIN2603CG0010 and UNPIN0040CG0610 and UNPIN3318CG0010 and UNPIN0609CG0010) or (UNPIN0037CG0440) or (UNPIN0353CG0130) or (UNPIN0219CG0270) or (UNPIN0776CG0040) or (UNPIN0180CG0090) or (UNPIN0386CG0010).
- a [protein]-L-tyrosine phosphate + H2O → phosphate + a [protein]-L-tyrosine in the cytosol. PPT-phosphatase, encoded by (UNPIN0054CG0310 and UNPIN0054CG0300) or (UNPIN0008CG0780) or (UNPIN0098CG0200) or (UNPIN0011CG0040) or (UNPIN0054CG0300) or (UNPIN0028CG0360) or (UNPIN2842CG0010 and UNPIN2835CG0010 and UNPIN3563CG0020) or (UNPIN0493CG0030) or (UNPIN0622CG0070) or (UNPIN0001CG1410) or (UNPIN0639CG0140) or (UNPIN0072CG0110) or (UNPIN0429CG0130) or (UNPIN0079CG0020) or (UNPIN0113CG0040) or (UNPIN0157CG0130) or (UNPIN0863CG0090 and UNPIN0863CG0080) or (UNPIN0456CG0020) or (UNPIN0056CG0370) or (UNPIN0043CG0250) or (UNPIN0161CG0180) or (UNPIN0002CG0200) or (UNPIN1158CG0010) or (UNPIN1123CG0030) or (UNPIN0233CG0130) or (UNPIN2576CG0020) or (UNPIN0092CG0100) or (UNPIN0372CG0090) or (UNPIN0385CG0150) or (UNPIN1890CG0010 and UNPIN1407CG0040 and UNPIN1211CG0010) or (UNPIN0052CG0110) or (UNPIN0149CG0080) or (UNPIN0054CG0310) or (UNPIN0781CG0050 and UNPIN1420CG0020 and UNPIN0436CG0160 and UNPIN0781CG0060) or (UNPIN0759CG0060 and UNPIN1036CG0010) or (UNPIN0964CG0020) or (UNPIN0863CG0080) or (UNPIN0008CG0500) or (UNPIN0434CG0040) or (UNPIN0009CG0880) or (UNPIN0073CG0050) or (UNPIN0052CG0450 and UNPIN0052CG0440) or (UNPIN2060CG0010) or (UNPIN0056CG0090) or (UNPIN0052CG0450) or (UNPIN0002CG0200 and UNPIN0002CG0190) or (UNPIN0028CG0200) or (UNPIN0618CG0020) or (UNPIN0008CG0500 and UNPIN0149CG0080) or (UNPIN0187CG0160) or (UNPIN0850CG0010) or (UNPIN0092CG0110).
- a [protein]-L-tyrosine + 2 dioxygen → topaquinone + hydrogen peroxide + H+ in the cytosol. RXN-16454, no gene assigned.
- ATP + a [pyruvate dehydrogenase E1 α subunit]-L-serine → ADP + a [pyruvate dehydrogenase E1 α subunit]-L-serine phosphate + H+ in the cytosol. ATP:[pyruvate dehydrogenase (acetyl-transferring)] phosphotransferase, encoded by (UNPIN0013CG0170) or (UNPIN0828CG0010 and UNPIN0987CG0030) or (UNPIN0987CG0030) or (UNPIN0027CG0200) or (UNPIN0828CG0010).
- a [pyruvate dehydrogenase E1 α subunit]-L-serine phosphate + H2O → a [pyruvate dehydrogenase E1 α subunit]-L-serine + phosphate in the cytosol. [pyruvate dehydrogenase (acetyl-transferring)]-phosphatase, encoded by UNPIN0040CG0220.
- 2 S-adenosyl-L-methionine + a sulfurated + dethiobiotin + 2 a reduced [2Fe-2S] ferredoxin → an unsulfurated + biotin + 2 5'-deoxyadenosine + 2 an oxidized [2Fe-2S] ferredoxin + 2 L-methionine in the cytosol. bioB, encoded by (UNPIN0348CG0020) or (UNPIN1374CG0020).
- 2 an oxidized [2Fe-2S] ferredoxin + NADH → 2 a reduced [2Fe-2S] ferredoxin + NAD+ + H+ in the cytosol. ferredoxin-NAD+ reductase, encoded by (UNPIN0733CG0060) or (UNPIN0021CG0570).
- adenine2503 in 23S rRNA + 2 a reduced [2Fe-2S] ferredoxin + 2 S-adenosyl-L-methionine → S-adenosyl-L-homocysteine + L-methionine + a 2-methyladenine2503 in 23S rRNA + 2 an oxidized [2Fe-2S] ferredoxin + 5'-deoxyadenosine in the cytosol. 23S rRNA (adenine2503-C2)-methyltransferase, encoded by (UNPIN0060CG0100) or (UNPIN0020CG0480) or (UNPIN0327CG0140) or (UNPIN0716CG0080) or (UNPIN0020CG0480 and UNPIN0060CG0100).
- all-trans-retinyl palmitate + H2O → H+ + all-trans-retinol + palmitate in the cytosol. all-trans-retinyl-palmitate hydrolase, encoded by (UNPIN0005CG0370) or (UNPIN0246CG0020).
- palmitoyl-CoA + all-trans-retinol → all-trans-retinyl palmitate + CoA in the cytosol. Palmitoyl-CoA:retinol O-acyltransferase, encoded by (UNPIN0354CG0150) or (UNPIN0396CG0060) or (UNPIN0769CG0050) or (UNPIN0860CG0040).
- all-trans-retinyl palmitate + H2O → a retinol + palmitate + H+ in the cytosol. retinyl-palmitate esterase, encoded by (UNPIN0005CG0370) or (UNPIN0246CG0020).
- a [DNA]-3'-hydroxyl + H2O → a [DNA]-3'-hydroxyl + a 2'-deoxyribonucleoside 5'-monophosphate in the cytosol. 3.1.11.2-RXN, encoded by (UNPIN0245CG0090) or (UNPIN0325CG0170) or (UNPIN0959CG0020) or (UNPIN0990CG0070) or (UNPIN0376CG0180) or (UNPIN0191CG0010) or (UNPIN0191CG0010 and UNPIN0027CG0380).
- a double-stranded oligonucleotide + H2O → a nucleoside 5'-monophosphate in the cytosol. oligonucleotidase, encoded by UNPIN0032CG0370.
- a [protein] (L-serine/L-threonine) phosphate + H2O → a [protein]-(L-serine/L-threonine) + phosphate in the cytosol. 3-hydroxy 3-methylglutaryl coenzymeA reductase phosphatase, encoded by (UNPIN0143CG0280) or (UNPIN2744CG0040) or (UNPIN0082CG0320) or (UNPIN0049CG0300) or (UNPIN0521CG0050) or (UNPIN1982CG0020 and UNPIN3701CG0010 and UNPIN1030CG0010) or (UNPIN0054CG0310 and UNPIN0054CG0300) or (UNPIN0223CG0130) or (UNPIN0622CG0070) or (UNPIN0025CG0380) or (UNPIN0155CG0070) or (UNPIN0517CG0040 and UNPIN0517CG0050) or (UNPIN0011CG0040) or (UNPIN0360CG0110) or (UNPIN0386CG0020) or (UNPIN0098CG0200) or (UNPIN0073CG0050) or (UNPIN0600CG0010) or (UNPIN0017CG0570) or (UNPIN0056CG0090) or (UNPIN0179CG0030) or (UNPIN0092CG0060) or (UNPIN0028CG0390) or (UNPIN0278CG0100) or (UNPIN2576CG0020) or (UNPIN0088CG0090) or (UNPIN0904CG0020) or (UNPIN0904CG0010) or (UNPIN0226CG0010 and UNPIN0092CG0250) or (UNPIN0018CG0250 and UNPIN0018CG0240) or (UNPIN0008CG0500) or (UNPIN0157CG0130) or (UNPIN0307CG0010) or (UNPIN0025CG0390) or (UNPIN0161CG0410) or (UNPIN1276CG0030) or (UNPIN0302CG0080) or (UNPIN0152CG0150) or (UNPIN0149CG0080) or (UNPIN0054CG0310) or (UNPIN0429CG0110) or (UNPIN0097CG0010) or (UNPIN0011CG0270) or (UNPIN1060CG0030) or (UNPIN0009CG0880) or (UNPIN0001CG1410) or (UNPIN0543CG0080) or (UNPIN2025CG0020 and UNPIN0432CG0010 and UNPIN2077CG0010) or (UNPIN0026CG0150) or (UNPIN0456CG0020) or (UNPIN0052CG0110) or (UNPIN0026CG0080) or (UNPIN0703CG0010 and UNPIN3361CG0010) or (UNPIN0052CG0180) or (UNPIN0113CG0040) or (UNPIN0028CG0410) or (UNPIN0493CG0030) or (UNPIN0863CG0080) or (UNPIN0434CG0040) or (UNPIN2653CG0010 and UNPIN0664CG0090) or (UNPIN0322CG0110) or (UNPIN0430CG0140) or (UNPIN0444CG0090 and UNPIN0444CG0100) or (UNPIN0783CG0020 and UNPIN1395CG0020) or (UNPIN0122CG0150) or (UNPIN0385CG0150) or (UNPIN0781CG0050 and UNPIN1420CG0020 and UNPIN0436CG0160 and UNPIN0781CG0060) or (UNPIN0275CG0170) or (UNPIN1466CG0010) or (UNPIN0037CG0420) or (UNPIN0596CG0030) or (UNPIN2202CG0030 and UNPIN0257CG0190) or (UNPIN0046CG0020) or (UNPIN0438CG0160) or (UNPIN2315CG0030) or (UNPIN2842CG0010 and UNPIN2835CG0010 and UNPIN3563CG0020) or (UNPIN0429CG0130) or (UNPIN0306CG0010) or (UNPIN0681CG0070) or (UNPIN0004CG1000) or (UNPIN0185CG0140) or (UNPIN0009CG0290) or (UNPIN0233CG0130) or (UNPIN0028CG0360) or (UNPIN0079CG0020) or (UNPIN0863CG0090 and UNPIN0863CG0080) or (UNPIN0152CG0310) or (UNPIN0054CG0300) or (UNPIN0002CG0780) or (UNPIN0072CG0110) or (UNPIN0077CG0020) or (UNPIN0043CG0250) or (UNPIN0161CG0180) or (UNPIN0012CG0800) or (UNPIN0002CG0200) or (UNPIN0360CG0020 and UNPIN3401CG0010) or (UNPIN0135CG0090) or (UNPIN0092CG0100) or (UNPIN0372CG0090) or (UNPIN0108CG0180) or (UNPIN0045CG0240) or (UNPIN0240CG0140) or (UNPIN0639CG0140) or (UNPIN0281CG0130) or (UNPIN0056CG0370) or (UNPIN0582CG0150 and UNPIN3760CG0010 and UNPIN3193CG0020) or (UNPIN1123CG0030) or (UNPIN0444CG0090) or (UNPIN1890CG0010 and UNPIN1407CG0040 and UNPIN1211CG0010) or (UNPIN3361CG0010 and UNPIN0046CG0020 and UNPIN0703CG0010 and UNPIN2653CG0010 and UNPIN0664CG0090) or (UNPIN0281CG0130 and UNPIN0088CG0090) or (UNPIN0188CG0180) or (UNPIN0090CG0050) or (UNPIN0028CG0410 and UNPIN0438CG0160) or (UNPIN0008CG0780) or (UNPIN0453CG0080) or (UNPIN0040CG0220) or (UNPIN0343CG0200) or (UNPIN0366CG0030) or (UNPIN0116CG0170) or (UNPIN0273CG0160) or (UNPIN0341CG0020) or (UNPIN1935CG0020) or (UNPIN0341CG0080) or (UNPIN0341CG0010) or (UNPIN2808CG0010) or (UNPIN0187CG0160) or (UNPIN0850CG0010) or (UNPIN0748CG0050) or (UNPIN0075CG0040) or (UNPIN0002CG0190) or (UNPIN0004CG0740) or (UNPIN0137CG0240) or (UNPIN0004CG0730) or (UNPIN0675CG0040) or (UNPIN0652CG0020) or (UNPIN3786CG0020) or (UNPIN0004CG0590) or (UNPIN2269CG0010) or (UNPIN0341CG0070) or (UNPIN2236CG0010) or (UNPIN0462CG0150) or (UNPIN0526CG0010) or (UNPIN0366CG0160) or (UNPIN0137CG0230) or (UNPIN0366CG0040) or (UNPIN0549CG0010) or (UNPIN0123CG0130) or (UNPIN1449CG0030) or (UNPIN0675CG0030) or (UNPIN0634CG0040) or (UNPIN0341CG0050) or (UNPIN3337CG0010) or (UNPIN0538CG0080) or (UNPIN1976CG0010) or (UNPIN0253CG0030) or (UNPIN0092CG0110).
- ATP + a [protein]-(L-serine/L-threonine) → a [protein] (L-serine/L-threonine) phosphate + H+ + ADP in the cytosol. 2.7.11.13-RXN, encoded by (UNPIN1466CG0080) or (UNPIN0494CG0100) or (UNPIN1119CG0040) or (UNPIN0154CG0050) or (UNPIN2678CG0020 and UNPIN0050CG0470) or (UNPIN0038CG0180 and UNPIN0038CG0190) or (UNPIN0246CG0190) or (UNPIN0068CG0040 and UNPIN0286CG0120) or (UNPIN0255CG0250) or (UNPIN0093CG0110) or (UNPIN0851CG0030 and UNPIN2245CG0030) or (UNPIN0922CG0030 and UNPIN0390CG0110) or (UNPIN0012CG0290) or (UNPIN1449CG0010 and UNPIN0462CG0160 and UNPIN1449CG0020 and UNPIN0646CG0010) or (UNPIN0017CG0480) or (UNPIN0072CG0090 and UNPIN0072CG0080) or (UNPIN0001CG1290) or (UNPIN0180CG0090) or (UNPIN0753CG0080) or (UNPIN0689CG0010).
- a double-stranded oligonucleotide + H2O → a double-stranded oligonucleotide + a nucleoside 5'-monophosphate in the cytosol. 3.1.4.1-RXN, encoded by (UNPIN0376CG0180) or (UNPIN0245CG0090) or (UNPIN0990CG0070) or (UNPIN0260CG0220) or (UNPIN0182CG0070).
- a 1,3-β-D-glucan + H2O → a 1,3-β-D-glucan + D-glucopyranose in the cytosol. glucan endo-1,3-beta-D-glucosidase, encoded by (UNPIN0448CG0100) or (UNPIN0602CG0060 and UNPIN0598CG0020) or (UNPIN0046CG0250).
- a 1,3-β-D-glucan + H2O → a 1,3-β-D-glucan + α-D-glucopyranose in the cytosol. 3.2.1.58-RXN, encoded by UNPIN0668CG0020 and UNPIN0658CG0030.
- a 1,3-α-D-glucan + H2O → a 1,3-α-D-glucan + D-glucopyranose in the cytosol. 3.2.1.59-RXN, encoded by (UNPIN0129CG0190) or (UNPIN0191CG0240 and UNPIN2030CG0020) or (UNPIN0191CG0250) or (UNPIN0107CG0050) or (UNPIN0042CG0010 and UNPIN2030CG0010 and UNPIN2561CG0020) or (UNPIN0320CG0080) or (UNPIN0082CG0280) or (UNPIN0207CG0010 and UNPIN3673CG0010 and UNPIN2589CG0010 and UNPIN1655CG0010 and UNPIN2501CG0010) or (UNPIN0191CG0230) or (UNPIN0031CG0570) or (UNPIN2030CG0020) or (UNPIN0071CG0220) or (UNPIN1494CG0040) or (UNPIN0199CG0150) or (UNPIN3358CG0010) or (UNPIN1104CG0010) or (UNPIN1597CG0010) or (UNPIN1206CG0020) or (UNPIN0037CG0110) or (UNPIN0722CG0050) or (UNPIN1288CG0010).
- a 1,3-α-D-glucan + H2O → a 1,3-α-D-glucan + D-glucopyranose in the cytosol. 3.2.1.84-RXN, encoded by (UNPIN0485CG0020 and UNPIN2151CG0010) or (UNPIN0085CG0330) or (UNPIN0905CG0040) or (UNPIN0308CG0140) or (UNPIN0036CG0400).
- UDP-α-D-glucose + a 1,3-α-D-glucan → a 1,3-α-D-glucan + UDP in the cytosol. ALPHA-13-GLUCAN-SYNTHASE-RXN, encoded by (UNPIN0156CG0300) or (UNPIN0600CG0140) or (UNPIN0156CG0280 and UNPIN2229CG0010) or (UNPIN2229CG0030).
- a myosin-actin complex + ATP + H2O → a myosin-actin complex + ADP + phosphate + H+ in the cytosol. ATP phosphohydrolase (protein-secreting), encoded by (UNPIN0001CG0270 and UNPIN0410CG0020 and UNPIN1016CG0030 and UNPIN0240CG0070 and UNPIN0410CG0010) or (UNPIN0120CG0030 and UNPIN0011CG0070) or (UNPIN0100CG0090) or (UNPIN1646CG0020 and UNPIN0787CG0040 and UNPIN0384CG0010 and UNPIN1022CG0010 and UNPIN0974CG0070 and UNPIN0225CG0220 and UNPIN1583CG0040 and UNPIN0787CG0080) or (UNPIN1646CG0030) or (UNPIN0240CG0070) or (UNPIN0120CG0030) or (UNPIN0410CG0020) or (UNPIN0011CG0070) or (UNPIN0107CG0060) or (UNPIN0107CG0070 and UNPIN0107CG0060) or (UNPIN0492CG0100) or (UNPIN0437CG0110 and UNPIN0437CG0120 and UNPIN0437CG0130) or (UNPIN1016CG0030 and UNPIN0410CG0010) or (UNPIN0031CG0260) or (UNPIN1543CG0080).
- a kinesin-microtubules complex + ATP + H2O → a kinesin-microtubules complex + ADP + phosphate + H+ in the cytosol. plus-end-directed microtubule motor, encoded by (UNPIN2303CG0030) or (UNPIN0009CG0480) or (UNPIN0004CG0860) or (UNPIN0542CG0070) or (UNPIN0058CG0050) or (UNPIN0047CG0050) or (UNPIN0046CG0010) or (UNPIN2303CG0010) or (UNPIN0170CG0130) or (UNPIN0506CG0080) or (UNPIN0215CG0010 and UNPIN0862CG0010) or (UNPIN0036CG0270) or (UNPIN0542CG0060) or (UNPIN0443CG0120) or (UNPIN0542CG0050 and UNPIN1650CG0020) or (UNPIN1341CG0040) or (UNPIN0170CG0130 and UNPIN2303CG0030) or (UNPIN0046CG0120) or (UNPIN0185CG0130) or (UNPIN0280CG0200 and UNPIN0280CG0210 and UNPIN0069CG0110) or (UNPIN2303CG0020 and UNPIN0010CG0090).